Tricarboxylic acid cycle in Photobacterium andalusiense

Class: Carbohydrate metabolism. Proteins placed by automatic annotation (unreviewed entries).

Sub-pathway: isocitrate from oxaloacetate
Step 1 of 2: citrate synthase (unknown stereospecificity) (EC 2.3.3.16); citrate (Si)-synthase (EC 2.3.3.1). Genes: gltA (PAND9192_00241, A0A1Y6M9Y3)
  oxaloacetate + acetyl-CoA + H2O = citrate + CoA + H(+) [RHEA:16845]
Step 2 of 2: aconitate hydratase (EC 4.2.1.3); 2-methylisocitrate dehydratase (EC 4.2.1.99). Genes: acnB (PAND9192_02701, A0A1Y6MKN1)
  citrate = D-threo-isocitrate [RHEA:10336]
  (2S,3R)-3-hydroxybutane-1,2,3-tricarboxylate = 2-methyl-cis-aconitate + H2O [RHEA:17941]

Sub-pathway: succinate from succinyl-CoA (ligase route)
Step 1 of 1: succinate--CoA ligase (ADP-forming) (EC 6.2.1.5); succinate--CoA ligase (GDP-forming) (EC 6.2.1.4). Genes: sucD (PAND9192_00249, A0A1Y6M661), sucC (PAND9192_00248, A0A1Y6M677)
  succinate + ATP + CoA = succinyl-CoA + ADP + phosphate [RHEA:17661]
  GTP + succinate + CoA = succinyl-CoA + GDP + phosphate [RHEA:22120]

Sub-pathway: fumarate from succinate (eukaryal route)
Step 1 of 1: succinate dehydrogenase (EC 1.3.5.1). Genes: sdhA (PAND9192_00244, A0A1Y6M651)
  a quinone + succinate = fumarate + a quinol [RHEA:40523]

Sub-pathway: (S)-malate from fumarate
Step 1 of 1: fumarate hydratase (EC 4.2.1.2). Genes: fumC (PAND9192_01134, A0A1Y6MC11)
  (S)-malate = fumarate + H2O [RHEA:12460]

Not placed at a step:
Other members. Genes: sdhD (PAND9192_00243, A0A1Y6M665)
